Pathway: Mycolic acid biosynthesis - Shewanella psychromarinicola
KEGG pathway spsr00074
Organism: Shewanella psychromarinicola (Prokaryotes > Bacteria > other Gammaproteobacteria > Shewanella)
Projected from a reference pathway through KEGG orthologs, so not all of it need apply to this organism.
Class: Metabolism > Lipid metabolism

Mycolic acids are alpha-alkyl, beta-hydroxy long-chain fatty acids, which are essential components of the cell walls of mycobacteria and related bacteria such as Nocardia and Rhodococcus. The structures of mycolic acids are composed of a meromycolic chain and an alpha-branch. Functional groups and carbon chain lengths vary depending on the genus, species and strain levels of bacteria. Corynebacteria also synthesize mycolic acids, called corynomycolic acids, which are shorter and less modified than mycobacterial mycolic acids. In mycobacteria, the biosynthetic pathway starts with de novo synthesis and elongation of fatty acids by FAS I and FAS II, respectively. FAS II products undergo further elongation, desaturation and modification to produce meromycolic acids, while carboxylation of very-long-chain acyl-CoA further elongated by FAS I yields carboxyacyl-CoA (alpha-branch). Mycolic beta-ketoester formed by condensation of the activated meromycolic chain and the carboxylated acyl chain, upon reduction, leads to the mature mycolate, TMM (trehalose monomycolate). Mycolyltransferase (Ag85) then catalyzes the transfer of a mycolate from TMM to the cell wall arabinogalactan and to other TMMs to form mAGP and TDM (trehalose dimycolate), respectively.

Reactions
Malonyl-CoA + Acyl-carrier protein => Malonyl-[acyl-carrier protein]. Malonyl-CoA + Acyl-carrier protein <=> CoA + Malonyl-[acyl-carrier protein] (R01626, EC 2.3.1.39). Catalysed by [acyl-carrier-protein] S-malonyltransferase: fabD (EGC80_13915).
Apo-[acyl-carrier protein] => Acyl-carrier protein. CoA + Apo-[acyl-carrier protein] <=> Adenosine 3',5'-bisphosphate + Acyl-carrier protein (R01625, EC 2.7.8.7). Catalysed by holo-[acyl-carrier protein] synthase: EGC80_10310.

Other genes on the map
EGC80_02645: acyl carrier protein [K02078]
EGC80_02650: acyl carrier protein [K02078]
EGC80_13925: acyl carrier protein [K02078]
